Energy Metabolism in Halomonas taeanensis BH539
Subsystem of EMBL GEMs Halomonas taeanensis BH539, a genome-scale metabolic model of Halomonas taeanensis BH539. It holds 3 reactions and 2 genes.
The model file names no subsystems; reactions are grouped by the subsystem or pathway that their identifiers have in BiGG, VMH, KEGG or MetaCyc, so a group may be only a fragment of its pathway.

- 2 Fe3+ [extracellular space] + Ubiquinol [cytosol] -> 2 Fe2+ [extracellular space] + 2 H+ [extracellular space] + Ubiquinone [cytosol]. Quinon:iron(III) oxidoreductase, no gene assigned.
- 3 H+ [cytosol] + NADH [cytosol] + Ubiquinone [cytosol] -> NAD+ [cytosol] + 2 H+ [extracellular space] + Ubiquinol [cytosol]. NADH dehydrogenase, encoded by WP_092523589.1.
- FADH2 + Ubiquinone -> FAD + Ubiquinol in the cytosol. Succinate dehydrogenase cytochrome b, encoded by WP_092525204.1.

Genes: WP_092523589.1, WP_092525204.1